(R)-mevalonate biosynthesis in Microcaecilia unicolor

Class: Metabolic intermediate biosynthesis. Proteins placed by automatic annotation (unreviewed entries).

Sub-pathway: (R)-mevalonate from acetyl-CoA
Step 2 of 3: hydroxymethylglutaryl-CoA synthase (EC 2.3.3.10). Genes: HMGCS1 (A0A6P7X6N6), HMGCS2 (A0A6P7Y4U6)
  acetoacetyl-CoA + acetyl-CoA + H2O = (3S)-3-hydroxy-3-methylglutaryl-CoA + CoA + H(+) [RHEA:10188]
Step 3 of 3: hydroxymethylglutaryl-CoA reductase (NADPH) (EC 1.1.1.34). Genes: HMGCR (A0A6P7X757)
  (R)-mevalonate + 2 NADP(+) + CoA = (3S)-3-hydroxy-3-methylglutaryl-CoA + 2 NADPH + 2 H(+) [RHEA:15989]
